HL.SW.v1.0.G008900 targets
Humulus lupulus, PlantRegMap

Method: promoter scan with the factor's binding motif, no further support

Genes with the motif in their promoter (582):
HL.SW.v1.0.G004130, HL.SW.v1.0.G023297, HL.SW.v1.0.G027111, HL.SW.v1.0.G021867, HL.SW.v1.0.G008267, HL.SW.v1.0.G008353, HL.SW.v1.0.G036543, HL.SW.v1.0.G022188, HL.SW.v1.0.G000263, HL.SW.v1.0.G028463, HL.SW.v1.0.G036616, HL.SW.v1.0.G042095, HL.SW.v1.0.G015929, HL.SW.v1.0.G028971, HL.SW.v1.0.G035561, HL.SW.v1.0.G024562, HL.SW.v1.0.G015779, HL.SW.v1.0.G019310, HL.SW.v1.0.G012358, HL.SW.v1.0.G018289, HL.SW.v1.0.G011976, HL.SW.v1.0.G043981, HL.SW.v1.0.G033973, HL.SW.v1.0.G013130, HL.SW.v1.0.G017577,
HL.SW.v1.0.G018088, HL.SW.v1.0.G003265, HL.SW.v1.0.G037483, HL.SW.v1.0.G016230, HL.SW.v1.0.G030337, HL.SW.v1.0.G023699, HL.SW.v1.0.G016890, HL.SW.v1.0.G027334, HL.SW.v1.0.G003954, HL.SW.v1.0.G010769, HL.SW.v1.0.G008438, HL.SW.v1.0.G036159, HL.SW.v1.0.G007539, HL.SW.v1.0.G038813, HL.SW.v1.0.G010573, HL.SW.v1.0.G037298, HL.SW.v1.0.G011577, HL.SW.v1.0.G013904, HL.SW.v1.0.G003168, HL.SW.v1.0.G031552, HL.SW.v1.0.G039238, HL.SW.v1.0.G003236, HL.SW.v1.0.G016323, HL.SW.v1.0.G009035, HL.SW.v1.0.G008708,
HL.SW.v1.0.G036731, HL.SW.v1.0.G022123, HL.SW.v1.0.G022438, HL.SW.v1.0.G046224, HL.SW.v1.0.G014012, HL.SW.v1.0.G002144, HL.SW.v1.0.G033850, HL.SW.v1.0.G043818, HL.SW.v1.0.G006329, HL.SW.v1.0.G012149, HL.SW.v1.0.G023550, HL.SW.v1.0.G003535, HL.SW.v1.0.G033553, HL.SW.v1.0.G023604, HL.SW.v1.0.G030075, HL.SW.v1.0.G028526, HL.SW.v1.0.G024614, HL.SW.v1.0.G022295, HL.SW.v1.0.G033328, HL.SW.v1.0.G031758, HL.SW.v1.0.G018481, HL.SW.v1.0.G041861, HL.SW.v1.0.G005087, HL.SW.v1.0.G004144, HL.SW.v1.0.G017847,
HL.SW.v1.0.G011306, HL.SW.v1.0.G046087, HL.SW.v1.0.G030679, HL.SW.v1.0.G002364, HL.SW.v1.0.G014626, HL.SW.v1.0.G035651, HL.SW.v1.0.G004223, HL.SW.v1.0.G034910, HL.SW.v1.0.G023305, HL.SW.v1.0.G002432, HL.SW.v1.0.G035572, HL.SW.v1.0.G026917, HL.SW.v1.0.G010832, HL.SW.v1.0.G027363, HL.SW.v1.0.G011671, HL.SW.v1.0.G034178, HL.SW.v1.0.G037509, HL.SW.v1.0.G006981, HL.SW.v1.0.G023856, HL.SW.v1.0.G021389, HL.SW.v1.0.G008471, HL.SW.v1.0.G025207, HL.SW.v1.0.G041125, HL.SW.v1.0.G036626, HL.SW.v1.0.G009362,
HL.SW.v1.0.G015104, HL.SW.v1.0.G027514, HL.SW.v1.0.G019154, HL.SW.v1.0.G039208, HL.SW.v1.0.G022631, HL.SW.v1.0.G030484, HL.SW.v1.0.G006455, HL.SW.v1.0.G037816, HL.SW.v1.0.G000658, HL.SW.v1.0.G014464, HL.SW.v1.0.G031392, HL.SW.v1.0.G023077, HL.SW.v1.0.G015475, HL.SW.v1.0.G020349, HL.SW.v1.0.G030180, HL.SW.v1.0.G040086, HL.SW.v1.0.G046075, HL.SW.v1.0.G012764, HL.SW.v1.0.G009720, HL.SW.v1.0.G006124, HL.SW.v1.0.G003839, HL.SW.v1.0.G018184, HL.SW.v1.0.G044599, HL.SW.v1.0.G000261, HL.SW.v1.0.G012718,
HL.SW.v1.0.G025805, HL.SW.v1.0.G003702, HL.SW.v1.0.G040989, HL.SW.v1.0.G024933, HL.SW.v1.0.G025690, HL.SW.v1.0.G006280, HL.SW.v1.0.G006425, HL.SW.v1.0.G036082, HL.SW.v1.0.G035096, HL.SW.v1.0.G012477, HL.SW.v1.0.G044783, HL.SW.v1.0.G041375, HL.SW.v1.0.G017667, HL.SW.v1.0.G024274, HL.SW.v1.0.G039470, HL.SW.v1.0.G007262, HL.SW.v1.0.G020178, HL.SW.v1.0.G033080, HL.SW.v1.0.G025099, HL.SW.v1.0.G031347, HL.SW.v1.0.G040234, HL.SW.v1.0.G008019, HL.SW.v1.0.G008975, HL.SW.v1.0.G039803, HL.SW.v1.0.G032534,
HL.SW.v1.0.G035759, HL.SW.v1.0.G017695, HL.SW.v1.0.G008088, HL.SW.v1.0.G033079, HL.SW.v1.0.G003672, HL.SW.v1.0.G012476, HL.SW.v1.0.G035147, HL.SW.v1.0.G035000, HL.SW.v1.0.G004289, HL.SW.v1.0.G017037, HL.SW.v1.0.G026889, HL.SW.v1.0.G033407, HL.SW.v1.0.G033229, HL.SW.v1.0.G022938, HL.SW.v1.0.G008257, HL.SW.v1.0.G038406, HL.SW.v1.0.G009821, HL.SW.v1.0.G046519, HL.SW.v1.0.G026269, HL.SW.v1.0.G034513, HL.SW.v1.0.G017194, HL.SW.v1.0.G040514, HL.SW.v1.0.G012375, HL.SW.v1.0.G028593, HL.SW.v1.0.G033208,
HL.SW.v1.0.G029164, HL.SW.v1.0.G021244, HL.SW.v1.0.G003593, HL.SW.v1.0.G022169, HL.SW.v1.0.G043877, HL.SW.v1.0.G046466, HL.SW.v1.0.G024982, HL.SW.v1.0.G017312, HL.SW.v1.0.G021885, HL.SW.v1.0.G001608, HL.SW.v1.0.G030849, HL.SW.v1.0.G025331, HL.SW.v1.0.G037973, HL.SW.v1.0.G018772, HL.SW.v1.0.G008142, HL.SW.v1.0.G011844, HL.SW.v1.0.G024734, HL.SW.v1.0.G004499, HL.SW.v1.0.G003724, HL.SW.v1.0.G020051, HL.SW.v1.0.G030479, HL.SW.v1.0.G006622, HL.SW.v1.0.G029763, HL.SW.v1.0.G000313, HL.SW.v1.0.G025688,
HL.SW.v1.0.G022405, HL.SW.v1.0.G024764, HL.SW.v1.0.G004839, HL.SW.v1.0.G027741, HL.SW.v1.0.G020725, HL.SW.v1.0.G018363, HL.SW.v1.0.G006488, HL.SW.v1.0.G013258, HL.SW.v1.0.G000858, HL.SW.v1.0.G017114, HL.SW.v1.0.G043531, HL.SW.v1.0.G031553, HL.SW.v1.0.G019727, HL.SW.v1.0.G039532, HL.SW.v1.0.G012445, HL.SW.v1.0.G020147, HL.SW.v1.0.G003919, HL.SW.v1.0.G044490, HL.SW.v1.0.G025239, HL.SW.v1.0.G000665, HL.SW.v1.0.G019285, HL.SW.v1.0.G019703, HL.SW.v1.0.G046513, HL.SW.v1.0.G024146, HL.SW.v1.0.G033649,
HL.SW.v1.0.G018130, HL.SW.v1.0.G043707, HL.SW.v1.0.G019535, HL.SW.v1.0.G008707, HL.SW.v1.0.G012960, HL.SW.v1.0.G001343, HL.SW.v1.0.G013793, HL.SW.v1.0.G032926, HL.SW.v1.0.G046062, HL.SW.v1.0.G003783, HL.SW.v1.0.G001405, HL.SW.v1.0.G002640, HL.SW.v1.0.G022133, HL.SW.v1.0.G013194, HL.SW.v1.0.G028839, HL.SW.v1.0.G013304, HL.SW.v1.0.G042972, HL.SW.v1.0.G026230, HL.SW.v1.0.G007603, HL.SW.v1.0.G030889, HL.SW.v1.0.G030543, HL.SW.v1.0.G007407, HL.SW.v1.0.G040003, HL.SW.v1.0.G044048, HL.SW.v1.0.G009904,
HL.SW.v1.0.G043956, HL.SW.v1.0.G038310, HL.SW.v1.0.G046674, HL.SW.v1.0.G012503, HL.SW.v1.0.G005966, HL.SW.v1.0.G025370, HL.SW.v1.0.G019067, HL.SW.v1.0.G002195, HL.SW.v1.0.G004979, HL.SW.v1.0.G013016, HL.SW.v1.0.G012519, HL.SW.v1.0.G002114, HL.SW.v1.0.G015448, HL.SW.v1.0.G002414, HL.SW.v1.0.G006299, HL.SW.v1.0.G023359, HL.SW.v1.0.G013888, HL.SW.v1.0.G043530, HL.SW.v1.0.G023284, HL.SW.v1.0.G009936, HL.SW.v1.0.G028999, HL.SW.v1.0.G039723, HL.SW.v1.0.G020890, HL.SW.v1.0.G023016, HL.SW.v1.0.G035817,
HL.SW.v1.0.G031223, HL.SW.v1.0.G024150, HL.SW.v1.0.G026896, HL.SW.v1.0.G034613, HL.SW.v1.0.G019839, HL.SW.v1.0.G011925, HL.SW.v1.0.G041188, HL.SW.v1.0.G026056, HL.SW.v1.0.G012202, HL.SW.v1.0.G025325, HL.SW.v1.0.G035230, HL.SW.v1.0.G028285, HL.SW.v1.0.G023181, HL.SW.v1.0.G007036, HL.SW.v1.0.G005618, HL.SW.v1.0.G020871, HL.SW.v1.0.G041486, HL.SW.v1.0.G035512, HL.SW.v1.0.G011409, HL.SW.v1.0.G023679, HL.SW.v1.0.G045809, HL.SW.v1.0.G018946, HL.SW.v1.0.G025182, HL.SW.v1.0.G033661, HL.SW.v1.0.G031505,
HL.SW.v1.0.G042804, HL.SW.v1.0.G024257, HL.SW.v1.0.G019089, HL.SW.v1.0.G030488, HL.SW.v1.0.G035866, HL.SW.v1.0.G017863, HL.SW.v1.0.G045293, HL.SW.v1.0.G012168, HL.SW.v1.0.G030285, HL.SW.v1.0.G010346, HL.SW.v1.0.G027157, HL.SW.v1.0.G027205, HL.SW.v1.0.G004838, HL.SW.v1.0.G026931, HL.SW.v1.0.G032582, HL.SW.v1.0.G031516, HL.SW.v1.0.G006632, HL.SW.v1.0.G030098, HL.SW.v1.0.G042493, HL.SW.v1.0.G037521, HL.SW.v1.0.G036396, HL.SW.v1.0.G041913, HL.SW.v1.0.G036844, HL.SW.v1.0.G003594, HL.SW.v1.0.G011599,
HL.SW.v1.0.G018595, HL.SW.v1.0.G006891, HL.SW.v1.0.G006029, HL.SW.v1.0.G041787, HL.SW.v1.0.G014116, HL.SW.v1.0.G026518, HL.SW.v1.0.G045475, HL.SW.v1.0.G022369, HL.SW.v1.0.G045102, HL.SW.v1.0.G045781, HL.SW.v1.0.G036575, HL.SW.v1.0.G040393, HL.SW.v1.0.G036072, HL.SW.v1.0.G024861, HL.SW.v1.0.G037104, HL.SW.v1.0.G023835, HL.SW.v1.0.G004890, HL.SW.v1.0.G009854, HL.SW.v1.0.G004401, HL.SW.v1.0.G039036, HL.SW.v1.0.G041545, HL.SW.v1.0.G015938, HL.SW.v1.0.G037102, HL.SW.v1.0.G008686, HL.SW.v1.0.G041298,
HL.SW.v1.0.G020576, HL.SW.v1.0.G005825, HL.SW.v1.0.G021204, HL.SW.v1.0.G025169, HL.SW.v1.0.G040545, HL.SW.v1.0.G004907, HL.SW.v1.0.G024543, HL.SW.v1.0.G025642, HL.SW.v1.0.G004449, HL.SW.v1.0.G039759, HL.SW.v1.0.G014315, HL.SW.v1.0.G016170, HL.SW.v1.0.G001150, HL.SW.v1.0.G035540, HL.SW.v1.0.G023214, HL.SW.v1.0.G046494, HL.SW.v1.0.G023624, HL.SW.v1.0.G014031, HL.SW.v1.0.G042502, HL.SW.v1.0.G026742, HL.SW.v1.0.G022566, HL.SW.v1.0.G008206, HL.SW.v1.0.G024406, HL.SW.v1.0.G002747, HL.SW.v1.0.G026881,
HL.SW.v1.0.G044882, HL.SW.v1.0.G036541, HL.SW.v1.0.G024685, HL.SW.v1.0.G043427, HL.SW.v1.0.G028128, HL.SW.v1.0.G030207, HL.SW.v1.0.G031042, HL.SW.v1.0.G023616, HL.SW.v1.0.G011554, HL.SW.v1.0.G037455, HL.SW.v1.0.G000389, HL.SW.v1.0.G027730, HL.SW.v1.0.G014430, HL.SW.v1.0.G026203, HL.SW.v1.0.G044448, HL.SW.v1.0.G043314, HL.SW.v1.0.G026794, HL.SW.v1.0.G009864, HL.SW.v1.0.G017420, HL.SW.v1.0.G033772, HL.SW.v1.0.G034784, HL.SW.v1.0.G012666, HL.SW.v1.0.G011829, HL.SW.v1.0.G019837, HL.SW.v1.0.G004422,
HL.SW.v1.0.G019080, HL.SW.v1.0.G023659, HL.SW.v1.0.G008039, HL.SW.v1.0.G034565, HL.SW.v1.0.G013483, HL.SW.v1.0.G006415, HL.SW.v1.0.G037707, HL.SW.v1.0.G017712, HL.SW.v1.0.G029400, HL.SW.v1.0.G003932, HL.SW.v1.0.G009043, HL.SW.v1.0.G031756, HL.SW.v1.0.G041588, HL.SW.v1.0.G002664, HL.SW.v1.0.G008426, HL.SW.v1.0.G017977, HL.SW.v1.0.G010104, HL.SW.v1.0.G011724, HL.SW.v1.0.G039503, HL.SW.v1.0.G033351, HL.SW.v1.0.G002951, HL.SW.v1.0.G036855, HL.SW.v1.0.G031208, HL.SW.v1.0.G024926, HL.SW.v1.0.G039766,
HL.SW.v1.0.G043332, HL.SW.v1.0.G003412, HL.SW.v1.0.G003281, HL.SW.v1.0.G033041, HL.SW.v1.0.G032879, HL.SW.v1.0.G004852, HL.SW.v1.0.G019716, HL.SW.v1.0.G022609, HL.SW.v1.0.G010325, HL.SW.v1.0.G020830, HL.SW.v1.0.G018922, HL.SW.v1.0.G045870, HL.SW.v1.0.G038749, HL.SW.v1.0.G017754, HL.SW.v1.0.G024105, HL.SW.v1.0.G043331, HL.SW.v1.0.G020241, HL.SW.v1.0.G015749, HL.SW.v1.0.G025211, HL.SW.v1.0.G041150, HL.SW.v1.0.G044451, HL.SW.v1.0.G043309, HL.SW.v1.0.G046571, HL.SW.v1.0.G034106, HL.SW.v1.0.G038416,
HL.SW.v1.0.G030838, HL.SW.v1.0.G038156, HL.SW.v1.0.G028755, HL.SW.v1.0.G040176, HL.SW.v1.0.G005656, HL.SW.v1.0.G028043, HL.SW.v1.0.G005592, HL.SW.v1.0.G009849, HL.SW.v1.0.G027818, HL.SW.v1.0.G008016, HL.SW.v1.0.G007826, HL.SW.v1.0.G029133, HL.SW.v1.0.G017284, HL.SW.v1.0.G017662, HL.SW.v1.0.G007728, HL.SW.v1.0.G024123, HL.SW.v1.0.G022901, HL.SW.v1.0.G019407, HL.SW.v1.0.G007602, HL.SW.v1.0.G004887, HL.SW.v1.0.G015388, HL.SW.v1.0.G023203, HL.SW.v1.0.G015004, HL.SW.v1.0.G042530, HL.SW.v1.0.G045901,
HL.SW.v1.0.G024087, HL.SW.v1.0.G034678, HL.SW.v1.0.G003718, HL.SW.v1.0.G016317, HL.SW.v1.0.G027903, HL.SW.v1.0.G019139, HL.SW.v1.0.G030921, HL.SW.v1.0.G024533, HL.SW.v1.0.G024312, HL.SW.v1.0.G006026, HL.SW.v1.0.G005408, HL.SW.v1.0.G021271, HL.SW.v1.0.G028427, HL.SW.v1.0.G040430, HL.SW.v1.0.G022978, HL.SW.v1.0.G012157, HL.SW.v1.0.G034272, HL.SW.v1.0.G010993, HL.SW.v1.0.G011462, HL.SW.v1.0.G019288, HL.SW.v1.0.G032756, HL.SW.v1.0.G032460, HL.SW.v1.0.G016157, HL.SW.v1.0.G023274, HL.SW.v1.0.G032222,
HL.SW.v1.0.G018965, HL.SW.v1.0.G035991, HL.SW.v1.0.G043104, HL.SW.v1.0.G026864, HL.SW.v1.0.G004612, HL.SW.v1.0.G024609, HL.SW.v1.0.G042220, HL.SW.v1.0.G016176, HL.SW.v1.0.G012221, HL.SW.v1.0.G026547, HL.SW.v1.0.G012293, HL.SW.v1.0.G019231, HL.SW.v1.0.G011984, HL.SW.v1.0.G017526, HL.SW.v1.0.G020148, HL.SW.v1.0.G033207, HL.SW.v1.0.G024346, HL.SW.v1.0.G017412, HL.SW.v1.0.G045690, HL.SW.v1.0.G040779, HL.SW.v1.0.G008754, HL.SW.v1.0.G018244, HL.SW.v1.0.G027965, HL.SW.v1.0.G032353, HL.SW.v1.0.G036512,
HL.SW.v1.0.G014084, HL.SW.v1.0.G011473, HL.SW.v1.0.G028421, HL.SW.v1.0.G010226, HL.SW.v1.0.G020122, HL.SW.v1.0.G008711, HL.SW.v1.0.G036965, HL.SW.v1.0.G038909, HL.SW.v1.0.G021457, HL.SW.v1.0.G017446, HL.SW.v1.0.G016589, HL.SW.v1.0.G009107, HL.SW.v1.0.G029315, HL.SW.v1.0.G036593, HL.SW.v1.0.G004450, HL.SW.v1.0.G029766, HL.SW.v1.0.G043765, HL.SW.v1.0.G003973, HL.SW.v1.0.G039949, HL.SW.v1.0.G044251, HL.SW.v1.0.G039826, HL.SW.v1.0.G010124, HL.SW.v1.0.G034923, HL.SW.v1.0.G046431, HL.SW.v1.0.G023511,
HL.SW.v1.0.G008347, HL.SW.v1.0.G041048, HL.SW.v1.0.G033090, HL.SW.v1.0.G039730, HL.SW.v1.0.G007377, HL.SW.v1.0.G027159, HL.SW.v1.0.G028868, HL.SW.v1.0.G017020, HL.SW.v1.0.G007357, HL.SW.v1.0.G027431, HL.SW.v1.0.G028354, HL.SW.v1.0.G027209, HL.SW.v1.0.G020187, HL.SW.v1.0.G026007, HL.SW.v1.0.G031739, HL.SW.v1.0.G006153, HL.SW.v1.0.G026559, HL.SW.v1.0.G001800, HL.SW.v1.0.G007059, HL.SW.v1.0.G025910, HL.SW.v1.0.G043972, HL.SW.v1.0.G040401, HL.SW.v1.0.G045173, HL.SW.v1.0.G032840, HL.SW.v1.0.G011237,
HL.SW.v1.0.G026935, HL.SW.v1.0.G017396, HL.SW.v1.0.G037615, HL.SW.v1.0.G041782, HL.SW.v1.0.G014316, HL.SW.v1.0.G037168, HL.SW.v1.0.G025074
